A KEGG organism pathway
Organism: Pedobacter terrestris AW1-32
Projected from a reference pathway through KEGG orthologs, so not all of it need apply to this organism.
Only part of this genome's gene assignments is listed here.

Reactions
- 6-Methylmercaptopurine => 6-Methylthiopurine 5'-monophosphate ribonucleotide. 6-Methylmercaptopurine + 5-Phospho-alpha-D-ribose 1-diphosphate <=> 6-Methylthiopurine 5'-monophosphate ribonucleotide + Diphosphate (R08238, EC 2.4.2.8). Catalysed by hypoxanthine phosphoribosyltransferase: hpt (ACJVDH_20095).
- Mercaptopurine (INN) => 6-Thioinosine-5'-monophosphate. 6-Mercaptopurine + 5-Phospho-alpha-D-ribose 1-diphosphate <=> 6-Thioinosine-5'-monophosphate + Diphosphate (R08237, EC 2.4.2.8). Catalysed by hypoxanthine phosphoribosyltransferase: hpt.
- 6-Thioxanthine 5'-monophosphate => 6-Thioguanosine monophosphate. 6-Thioxanthine 5'-monophosphate + ATP + L-Glutamine + H2O <=> 6-Thioguanosine monophosphate + AMP + Diphosphate + L-Glutamate (R08244, EC 6.3.5.2). Catalysed by GMP synthase (glutamine-hydrolysing): guaA (ACJVDH_03695).
- Tioguanine (INN) => 6-Thioguanosine monophosphate. Thioguanine + 5-Phospho-alpha-D-ribose 1-diphosphate <=> 6-Thioguanosine monophosphate + Diphosphate (R08245, EC 2.4.2.8). Catalysed by hypoxanthine phosphoribosyltransferase: hpt.
- Isoniazid (JP19/USP/INN) => Isonicotinoyl radical. Isoniazid + Hydrogen peroxide <=> Isonicotinoyl radical + Diimine + 2 H2O (R11906, EC 1.11.1.21). Catalysed by catalase-peroxidase: katG (ACJVDH_13270).

Name of this pathway: Drug metabolism - other enzymes - Pedobacter terrestris AW1-32
KEGG pathway peda00983
Class: Metabolism > Xenobiotics biodegradation and metabolism
